Organism: Solanum lycopersicum

Receptors in cell-cell communication lists:
- K4B8J8: listed by PlantPhoneDB; from orthologs
- K4CUV8: listed by PlantPhoneDB; from orthologs

Ligand: K4D588